A KEGG organism pathway
Organism: Ligilactobacillus salivarius CECT 5713 (Prokaryotes > Bacteria > Bacilli > Ligilactobacillus)
The steps and any description are KEGG's general ones. This genome's genes are matched to them by orthology.

[Reaction sequence 1]
(1) L-Serine => O-Acetyl-L-serine. L-Serine + Acetyl-CoA <=> O-Acetyl-L-serine + CoA (R00586, EC 2.3.1.30). Catalysed by serine O-acetyltransferase: metA (HN6_01435).
(2) O-Acetyl-L-serine + Hydrogen sulfide => L-Cysteine. O-Acetyl-L-serine + Hydrogen sulfide <=> L-Cysteine + Acetate (R00897, EC 2.5.1.47). Catalysed by cysteine synthase: cysK (HN6_00022), cysK (HN6_01436).

[Further reactions]
  3'-Phosphoadenylyl sulfate => Adenylyl sulfate. 3'-Phosphoadenylyl sulfate + H2O <=> Adenylyl sulfate + Orthophosphate (R00508, EC 3.1.3.7). Catalysed by bifunctional oligoribonuclease and PAP phosphatase NrnA: HN6_00919.
  Alkanesulfonate => Sulfite. Alkanesulfonate + Reduced FMN + Oxygen <=> Aldehyde + FMN + Sulfite + H2O (R07210, EC 1.14.14.5). Catalysed by FMN reductase: HN6_01251.
  Methanesulfonic acid => Sulfite. Methanesulfonic acid + Reduced FMN + Oxygen <=> FMN + Sulfite + H2O + Formaldehyde (R10206, EC 1.14.14.34, 1.14.14.5). Catalysed by FMN reductase: HN6_01251.

This pathway is Sulfur metabolism - Ligilactobacillus salivarius CECT 5713.
KEGG pathway lsi00920
Class: Metabolism > Energy metabolism

[Modules complete in this genome]
  Cysteine biosynthesis, serine => cysteine (M00021)
